Organism: Cellulomonas flavigena DSM 20109. Proteins placed by automatic annotation (unreviewed entries).

Sub-pathway: NH(3) and pyruvate from L-alanine
Step 1 of 1: alanine dehydrogenase (EC 1.4.1.1). Genes: Cfla_2017 (D5UFB5)
  L-alanine + NAD(+) + H2O = pyruvate + NH4(+) + NADH + H(+) [RHEA:18405]

Pathway: L-alanine degradation via dehydrogenase pathway (amino-acid degradation) in Cellulomonas flavigena DSM 20109.
